Organism: Quercus suber
Source: CorkoakCyc enzyme list, placed on PMN pathways by enzyme name (computationally predicted pathway/genome database)

Reaction steps:
1. D-myo-inositol (1,4,5)-trisphosphate + ATP => H+ + D-myo-inositol (1,4,5,6)-tetrakisphosphate + ADP (EC 2.7.1.151)
   enzyme: myo-inositol-1,4,5-trisphosphate 6-kinase, encoded by LOC112002835, LOC111995354, LOC112011543, LOC112039533
2. D-myo-inositol (1,4,5,6)-tetrakisphosphate + ATP => H+ + D-myo-inositol 1,3,4,5,6-pentakisphosphate + ADP (EC 2.7.1.151)
   enzyme: myo-inositol (1,4,5,6)-tetrakisphosphate 3-phosphatase, encoded by LOC112002835, LOC111995354, LOC112011543, LOC112039533
3. ATP + D-myo-inositol 1,3,4,5,6-pentakisphosphate => ADP + phytate + H+ (EC 2.7.1.158)
   enzyme: inositol-1,3,4,5,6-pentakisphosphate 2-kinase, encoded by LOC112002394, LOC111998235, LOC112034521
4. D-myo-inositol (1,4,5,6)-tetrakisphosphate + ATP => H+ + D-myo-inositol (1,2,4,5,6)-pentakisphosphate + ADP (EC 2.7.1)
   no enzyme is linked to this step in the database
   follows step 1

Genes (7): LOC112002835, LOC111995354, LOC112011543, LOC112039533, LOC112002394, LOC111998235, LOC112034521

The pathway described above is: lipid-dependent phytate biosynthesis I (via Ins(1,4,5)P3)

Identifier: PWY-4541
Synonyms: lipid-dependent phytic acid biosynthesis I (via Ins(1,4,5)P3); lipid-dependent InsP6 biosynthesis I (via Ins(1,4,5)P3)
Pathway class: Cyclitol Degradation; Cyclitols Biosynthesis
Linked pathways: D-myo-inositol 1,3,4,5,6-pentakisphosphate -> lipid-dependent phytate biosynthesis II (via Ins(1,3,4)P3); D-myo-inositol (1,4,5)-trisphosphate -> phospholipases

Summary (from the reference record of this pathway):
General Information: Phytate (phytic acid) is the most abundant myo-inositol phosphate (hexakisphosphate) in plant cells. Phytate serves as a storage form of myo-inositol, phosphate and mineral nutrients for utilization during seed germination and seedling growth. It is deposited within single-membrane storage organelles referred to as protein bodies and is usually present as mixed complexes with minerals (K+, Mg2+, Ca2+, Fe2+, Zn2+) known as phytin [PMID 11590064, 8744268]. Up to 80% of the total seed phosphorus is stored in phytin [PMID 15700415]. Although phytate is found in large quantities in seeds, it is also present in other plant tissues and organs such as pollen, roots, tuber and turions (for review see [PMID 14568069]). The potential of phytate to form very stable complexes with mineral and proteins confers upon this molecule its notorious antinutritional properties. Humans and monogastric animals lack the hydrolytic phytases in their digestive tract. Therefore, the high concentrations of phytate in food grains and its ability to chelate mineral cations compromise mineral absorption. Undigested phytate in animal waste also contributes to eutrophication and environmental phosphorus pollution [PMID 11590064, 11906835]. Currently, little is known of the biosynthesis of phytate. There appears to be several routes of synthesis: a lipid-dependent route which uses Ins(1,4,5)P3 produced from phosphatidylinositol 4,5-biphosphate hydrolysis by phospholipase C (see phospholipases), and a lipid-independent route relying on the phosphorylation of myo-inositol or Ins(3)P. This Pathway in Plants: In this pathway, phytate is obtained from the successive phosphorylation of Ins(1,4,5)P3. This latter compound is released from PtdIns(4,5)P2 (phosphatidylinositol 4,5-biphosphate) by the action of a specific phospholipase C. The following phosphorylation steps are catalyzed by two enzymes: an Ins(1,4,5)P3 3-/5-/6-kinase, which in Arabidopsis thaliana is encoded by two genes, AtIPK2α andAtIPK2β; and an inositol polyphosphate 2-kinase, encoded by the Arabidopsis AtIPK1 gene. All of these proteins can catalyze the conversion of several inositol phosphates.
